Pathway: Styrene degradation - Leifsonia xyli subsp. xyli CTCB07
KEGG pathway lxx00643
Organism: Leifsonia xyli subsp. xyli CTCB07 (Prokaryotes > Bacteria > Actinomycetota > Leifsonia)
Derived from the reference map by orthology, which does not show that the pathway is active here.
Class: Metabolism > Xenobiotics biodegradation and metabolism

[Reactions]
Acrylamide => Acrylic acid. Acrylic acid + Ammonia <=> Acrylamide + H2O (R05551, EC 3.5.1.4). Catalysed by amidase: Lxx21950.
2-Phenylacetamide => Phenylacetic acid. 2-Phenylacetamide + H2O <=> Phenylacetic acid + Ammonia (R02540, EC 3.5.1.4). Catalysed by amidase: Lxx21950.
